Organism: Triticum urartu

Inferred computationally, by protein orthology, from the curated rice pathway; names of forms and residue numbers follow that pathway's proteins.

Steps (the source gives no order):

Step 1: Lipoxygenase
Reaction: LINA + O2 => 13-HPOD
Location: cytosol
Where:
  LINA = linoleic acid
  13-HPOD = 13(S)-HPODE

Step 2: O2+linolenate->13-HPOT
Reaction: ALA + O2 => 13-HPOT
Location: cytosol
Enzyme or catalyst: Linoleate 13S-lipoxygenase., linoleate 13S-lipoxygenase activity (EC 1.13.11.12)
Where:
  ALA = alpha-linolenic acid
  13-HPOT = (9Z,11E,13S,15Z)-13-hydroperoxyoctadeca-9,11,15-trienoic acid
  Linoleate 13S-lipoxygenase. = any of LOC125538417, LOC125517581, TuG1812G0700002536.01, Homologues of lipoxygenase 2.1 (LOC_OS12G37260.1)
  Homologues of lipoxygenase 2.1 (LOC_OS12G37260.1) = any of LOC125506862, TuG1812G0700000353.01
Follows, from another pathway: a phosphatidylcholine+H2O->a 1-acyl-2-lyso-glycerophosphocholine+linolenate

Genes (5): LOC125506862, LOC125517581, LOC125538417, TuG1812G0700000353.01, TuG1812G0700002536.01

Pathway: 13-LOX and 13-HPL pathway
Plant Reactome R-TUR-1119618; GO: lipoxygenase pathway (GO:0019372)

Parent pathway: Secondary metabolism